Protein biosynthesis > translation termination
Petunia axillaris, MapMan bin assignment (PLAZA 5.0)

Identifier: 17.6
Parent bin: Protein biosynthesis
Child terms with annotated genes: Protein biosynthesis > translation termination > ribosome recycling factor (RLI/ABCE) (1)

Protein biosynthesis > translation termination > ribosome recycling factor (RLI/ABCE) (1):
Peaxi162Scf00193g00044
